A KEGG organism pathway
Organism: Phenylobacterium sp. NIBR 498073 (Prokaryotes > Bacteria > Alphaproteobacteria > Phenylobacterium)
Genes are placed on KEGG's reference pathway by orthology. The organism may not use every step.
Only part of this genome's gene assignments is listed here.

Reaction sequence 1
1. D-Glucose 1-phosphate => dTDP-glucose. dTTP + D-Glucose 1-phosphate <=> Diphosphate + dTDP-glucose (R02328, EC 2.7.7.24). Catalysed by glucose-1-phosphate thymidylyltransferase: rfbA (O4N75_16325).
2. dTDP-glucose => dTDP-4-oxo-6-deoxy-D-glucose. dTDP-glucose <=> dTDP-4-oxo-6-deoxy-D-glucose + H2O (R06513, EC 4.2.1.46). Catalysed by dTDP-glucose 4,6-dehydratase: rfbB (O4N75_16335).
3. dTDP-4-oxo-6-deoxy-D-glucose <=> dTDP-4-dehydro-beta-L-rhamnose (R06514, EC 5.1.3.13). Catalysed by dTDP-4-dehydrorhamnose 3,5-epimerase: rfbC (O4N75_02010), rfbC (O4N75_05060), rfbC (O4N75_18865).
4. dTDP-4-dehydro-beta-L-rhamnose => dTDP-L-rhamnose. dTDP-L-rhamnose + NADP+ <=> dTDP-4-dehydro-beta-L-rhamnose + NADPH + H+ (R02777, EC 1.1.1.133). Catalysed by dTDP-4-dehydrorhamnose reductase: rfbD (O4N75_16330).

This pathway is Polyketide sugar unit biosynthesis - Phenylobacterium sp. NIBR 498073.
KEGG pathway phey00523
Class: Metabolism > Metabolism of terpenoids and polyketides

Modules complete in this genome
- dTDP-L-Rha biosynthesis, Glc-1P => dTDP-L-Rha (M00793)
